Tetrapisispora_blattae (Yeast-Species-GEMs, models): Reactions with no subsystem (part 7 of 11)
Organism: Henningerozyma blattae
1863 reactions and 353 genes.

- glycerol [cytoplasm] => glycerol [extracellular]. glycerol transport via channel, encoded by AQY3 or FPS1.
- glycerol [extracellular] + H+ [extracellular] => glycerol [cytoplasm] + H+ [cytoplasm]. glycerol transport, encoded by GUP1 or GUP2.
- ATP [cytoplasm] <=> ATP [cell envelope]. ATP transport, cytoplasm-cell envelope, no gene assigned.
- ADP [cytoplasm] <=> ADP [cell envelope]. ADP transport, cytoplasm-cell envelope, no gene assigned.
- H+ [cytoplasm] <=> H+ [cell envelope]. H+ transport, cytoplasm-cell envelope, no gene assigned.
- H2O [cytoplasm] <=> H2O [cell envelope]. H2O transport, cytoplasm-cell envelope, encoded by AQY1.
- phosphate [cytoplasm] <=> phosphate [cell envelope]. phosphate transport, cytoplasm-cell envelope, encoded by PHO87 or PHO90 or PHO84.
- icosanoyl-CoA [cell envelope] <=> icosanoyl-CoA [cytoplasm]. icosanoyl-CoA transport, cell envelope-cytoplasm, no gene assigned.
- icosanoyl-CoA [cytoplasm] <=> icosanoyl-CoA [endoplasmic reticulum membrane]. icosanoyl-CoA transport, cytoplasm-ER membrane, no gene assigned.
- tetracosanoyl-CoA [cell envelope] <=> tetracosanoyl-CoA [cytoplasm]. tetracosanoyl-CoA transport, cell envelope-cytoplasm, no gene assigned.
- tetracosanoyl-CoA [cytoplasm] <=> tetracosanoyl-CoA [endoplasmic reticulum]. tetracosanoyl-CoA transport, no gene assigned.
- tetracosanoyl-CoA [cytoplasm] <=> tetracosanoyl-CoA [endoplasmic reticulum membrane]. tetracosanoyl-CoA transport, cytoplasm-ER membrane, no gene assigned.
- CoA + ATP + lignoceric acid <=> tetracosanoyl-CoA + AMP + diphosphate in the endoplasmic reticulum membrane. fatty-acid--CoA ligase (lignoceric acid), ER membrane, encoded by FAT1.
- tetracosanoyl-CoA [lipid particle] <=> tetracosanoyl-CoA [cytoplasm]. tetracosanoyl-CoA transport, lipid particle-cytoplasm, no gene assigned.
- hexacosanoyl-CoA [cell envelope] <=> hexacosanoyl-CoA [cytoplasm]. hexacosanoyl-CoA transport, cell envelope-cytoplasm, no gene assigned.
- hexacosanoyl-CoA [cytoplasm] <=> hexacosanoyl-CoA [endoplasmic reticulum]. hexacosanoyl-CoA transport, no gene assigned.
- hexacosanoyl-CoA [cytoplasm] <=> hexacosanoyl-CoA [endoplasmic reticulum membrane]. hexacosanoyl-CoA transport, cytoplasm-ER membrane, no gene assigned.
- CoA + ATP + cerotic acid <=> hexacosanoyl-CoA + AMP + diphosphate in the endoplasmic reticulum membrane. fatty-acid--CoA ligase (cerotic acid), ER membrane, encoded by FAT1.
- hexacosanoyl-CoA [lipid particle] <=> hexacosanoyl-CoA [cytoplasm]. hexacosanoyl-CoA transport, lipid particle-cytoplasm, no gene assigned.
- 1-phosphatidyl-1D-myo-inositol 4,5-bisphosphate (1-16:0, 2-16:1) [cell envelope] <=> 1-phosphatidyl-1D-myo-inositol 4,5-bisphosphate (1-16:0, 2-16:1) [cytoplasm]. 1-phosphatidyl-1D-myo-inositol 4,5-bisphosphate (1-16:0, 2-16:1) transport, cell envelope-cytoplasm, no gene assigned.
- 1-phosphatidyl-1D-myo-inositol 4,5-bisphosphate (1-16:0, 2-16:1) [nucleus] <=> 1-phosphatidyl-1D-myo-inositol 4,5-bisphosphate (1-16:0, 2-16:1) [cytoplasm]. 1-phosphatidyl-1D-myo-inositol 4,5-bisphosphate (1-16:0, 2-16:1) transport, nucleus-cytoplasm, no gene assigned.
- 1-phosphatidyl-1D-myo-inositol 4,5-bisphosphate (1-16:1, 2-16:1) [cell envelope] <=> 1-phosphatidyl-1D-myo-inositol 4,5-bisphosphate (1-16:1, 2-16:1) [cytoplasm]. 1-phosphatidyl-1D-myo-inositol 4,5-bisphosphate (1-16:1, 2-16:1) transport, cell envelope-cytoplasm, no gene assigned.
- 1-phosphatidyl-1D-myo-inositol 4,5-bisphosphate (1-16:1, 2-16:1) [nucleus] <=> 1-phosphatidyl-1D-myo-inositol 4,5-bisphosphate (1-16:1, 2-16:1) [cytoplasm]. 1-phosphatidyl-1D-myo-inositol 4,5-bisphosphate (1-16:1, 2-16:1) transport, nucleus-cytoplasm, no gene assigned.
- 1-phosphatidyl-1D-myo-inositol 4,5-bisphosphate (1-18:0, 2-16:1) [cell envelope] <=> 1-phosphatidyl-1D-myo-inositol 4,5-bisphosphate (1-18:0, 2-16:1) [cytoplasm]. 1-phosphatidyl-1D-myo-inositol 4,5-bisphosphate (1-18:0, 2-16:1) transport, cell envelope-cytoplasm, no gene assigned.
- 1-phosphatidyl-1D-myo-inositol 4,5-bisphosphate (1-18:0, 2-16:1) [nucleus] <=> 1-phosphatidyl-1D-myo-inositol 4,5-bisphosphate (1-18:0, 2-16:1) [cytoplasm]. 1-phosphatidyl-1D-myo-inositol 4,5-bisphosphate (1-18:0, 2-16:1) transport, nucleus-cytoplasm, no gene assigned.
- 1-phosphatidyl-1D-myo-inositol 4,5-bisphosphate (1-18:1, 2-16:1) [cell envelope] <=> 1-phosphatidyl-1D-myo-inositol 4,5-bisphosphate (1-18:1, 2-16:1) [cytoplasm]. 1-phosphatidyl-1D-myo-inositol 4,5-bisphosphate (1-18:1, 2-16:1) transport, cell envelope-cytoplasm, no gene assigned.
- 1-phosphatidyl-1D-myo-inositol 4,5-bisphosphate (1-18:1, 2-16:1) [nucleus] <=> 1-phosphatidyl-1D-myo-inositol 4,5-bisphosphate (1-18:1, 2-16:1) [cytoplasm]. 1-phosphatidyl-1D-myo-inositol 4,5-bisphosphate (1-18:1, 2-16:1) transport, nucleus-cytoplasm, no gene assigned.
- 1-phosphatidyl-1D-myo-inositol 4,5-bisphosphate (1-16:0, 2-18:1) [cell envelope] <=> 1-phosphatidyl-1D-myo-inositol 4,5-bisphosphate (1-16:0, 2-18:1) [cytoplasm]. 1-phosphatidyl-1D-myo-inositol 4,5-bisphosphate (1-16:0, 2-18:1) transport, cell envelope-cytoplasm, no gene assigned.
- 1-phosphatidyl-1D-myo-inositol 4,5-bisphosphate (1-16:0, 2-18:1) [nucleus] <=> 1-phosphatidyl-1D-myo-inositol 4,5-bisphosphate (1-16:0, 2-18:1) [cytoplasm]. 1-phosphatidyl-1D-myo-inositol 4,5-bisphosphate (1-16:0, 2-18:1) transport, nucleus-cytoplasm, no gene assigned.
- 1-phosphatidyl-1D-myo-inositol 4,5-bisphosphate (1-16:1, 2-18:1) [cell envelope] <=> 1-phosphatidyl-1D-myo-inositol 4,5-bisphosphate (1-16:1, 2-18:1) [cytoplasm]. 1-phosphatidyl-1D-myo-inositol 4,5-bisphosphate (1-16:1, 2-18:1) transport, cell envelope-cytoplasm, no gene assigned.
- 1-phosphatidyl-1D-myo-inositol 4,5-bisphosphate (1-16:1, 2-18:1) [nucleus] <=> 1-phosphatidyl-1D-myo-inositol 4,5-bisphosphate (1-16:1, 2-18:1) [cytoplasm]. 1-phosphatidyl-1D-myo-inositol 4,5-bisphosphate (1-16:1, 2-18:1) transport, nucleus-cytoplasm, no gene assigned.
- 1-phosphatidyl-1D-myo-inositol 4,5-bisphosphate (1-18:0, 2-18:1) [cell envelope] <=> 1-phosphatidyl-1D-myo-inositol 4,5-bisphosphate (1-18:0, 2-18:1) [cytoplasm]. 1-phosphatidyl-1D-myo-inositol 4,5-bisphosphate (1-18:0, 2-18:1) transport, cell envelope-cytoplasm, no gene assigned.
- 1-phosphatidyl-1D-myo-inositol 4,5-bisphosphate (1-18:0, 2-18:1) [nucleus] <=> 1-phosphatidyl-1D-myo-inositol 4,5-bisphosphate (1-18:0, 2-18:1) [cytoplasm]. 1-phosphatidyl-1D-myo-inositol 4,5-bisphosphate (1-18:0, 2-18:1) transport, nucleus-cytoplasm, no gene assigned.
- 1-phosphatidyl-1D-myo-inositol 4,5-bisphosphate (1-18:1, 2-18:1) [cell envelope] <=> 1-phosphatidyl-1D-myo-inositol 4,5-bisphosphate (1-18:1, 2-18:1) [cytoplasm]. 1-phosphatidyl-1D-myo-inositol 4,5-bisphosphate (1-18:1, 2-18:1) transport, cell envelope-cytoplasm, no gene assigned.
- 1-phosphatidyl-1D-myo-inositol 4,5-bisphosphate (1-18:1, 2-18:1) [nucleus] <=> 1-phosphatidyl-1D-myo-inositol 4,5-bisphosphate (1-18:1, 2-18:1) [cytoplasm]. 1-phosphatidyl-1D-myo-inositol 4,5-bisphosphate (1-18:1, 2-18:1) transport, nucleus-cytoplasm, no gene assigned.
- 1-phosphatidyl-1D-myo-inositol 4-phosphate (1-16:0, 2-16:1) [cell envelope] <=> 1-phosphatidyl-1D-myo-inositol 4-phosphate (1-16:0, 2-16:1) [cytoplasm]. 1-phosphatidyl-1D-myo-inositol 4-phosphate (1-16:0, 2-16:1) transport, cell envelope-cytoplasm, no gene assigned.
- 1-phosphatidyl-1D-myo-inositol 4-phosphate (1-16:1, 2-16:1) [cell envelope] <=> 1-phosphatidyl-1D-myo-inositol 4-phosphate (1-16:1, 2-16:1) [cytoplasm]. 1-phosphatidyl-1D-myo-inositol 4-phosphate (1-16:1, 2-16:1) transport, cell envelope-cytoplasm, no gene assigned.
- 1-phosphatidyl-1D-myo-inositol 4-phosphate (1-18:0, 2-16:1) [cell envelope] <=> 1-phosphatidyl-1D-myo-inositol 4-phosphate (1-18:0, 2-16:1) [cytoplasm]. 1-phosphatidyl-1D-myo-inositol 4-phosphate (1-18:0, 2-16:1) transport, cell envelope-cytoplasm, no gene assigned.
- 1-phosphatidyl-1D-myo-inositol 4-phosphate (1-18:1, 2-16:1) [cell envelope] <=> 1-phosphatidyl-1D-myo-inositol 4-phosphate (1-18:1, 2-16:1) [cytoplasm]. 1-phosphatidyl-1D-myo-inositol 4-phosphate (1-18:1, 2-16:1) transport, cell envelope-cytoplasm, no gene assigned.
- 1-phosphatidyl-1D-myo-inositol 4-phosphate (1-16:0, 2-18:1) [cell envelope] <=> 1-phosphatidyl-1D-myo-inositol 4-phosphate (1-16:0, 2-18:1) [cytoplasm]. 1-phosphatidyl-1D-myo-inositol 4-phosphate (1-16:0, 2-18:1) transport, cell envelope-cytoplasm, no gene assigned.
- 1-phosphatidyl-1D-myo-inositol 4-phosphate (1-16:1, 2-18:1) [cell envelope] <=> 1-phosphatidyl-1D-myo-inositol 4-phosphate (1-16:1, 2-18:1) [cytoplasm]. 1-phosphatidyl-1D-myo-inositol 4-phosphate (1-16:1, 2-18:1) transport, cell envelope-cytoplasm, no gene assigned.
- 1-phosphatidyl-1D-myo-inositol 4-phosphate (1-18:0, 2-18:1) [cell envelope] <=> 1-phosphatidyl-1D-myo-inositol 4-phosphate (1-18:0, 2-18:1) [cytoplasm]. 1-phosphatidyl-1D-myo-inositol 4-phosphate (1-18:0, 2-18:1) transport, cell envelope-cytoplasm, no gene assigned.
- 1-phosphatidyl-1D-myo-inositol 4-phosphate (1-18:1, 2-18:1) [cell envelope] <=> 1-phosphatidyl-1D-myo-inositol 4-phosphate (1-18:1, 2-18:1) [cytoplasm]. 1-phosphatidyl-1D-myo-inositol 4-phosphate (1-18:1, 2-18:1) transport, cell envelope-cytoplasm, no gene assigned.
- diglyceride (1-16:0, 2-16:1) [nucleus] <=> diglyceride (1-16:0, 2-16:1) [cytoplasm]. diglyceride (1-16:0, 2-16:1) transport, nucleus-cytoplasm, no gene assigned.
- diglyceride (1-16:0, 2-16:1) [cytoplasm] <=> diglyceride (1-16:0, 2-16:1) [endoplasmic reticulum membrane]. diglyceride (1-16:0, 2-16:1) transport, cytoplasm-ER membrane, no gene assigned.
- diglyceride (1-16:0, 2-16:1) [endoplasmic reticulum membrane] => 0.568922 diglyceride backbone [endoplasmic reticulum membrane] + 0.256429 C16:0 chain [cytoplasm] + 0.254413 C16:1 chain [cytoplasm]. diglyceride (1-16:0, 2-16:1) [endoplasmic reticulum membrane] SLIME rxn, no gene assigned. NOTES: pseudo-reaction part of the SLIMEr formalism (PR #112); units in mg/gDWh
- diglyceride backbone [endoplasmic reticulum membrane] => diglyceride backbone [cytoplasm]. diglyceride transport, no gene assigned. NOTES: pseudo-reaction part of the SLIMEr formalism (PR #112); units in mg/gDWh
- diglyceride (1-16:0, 2-16:1) [cytoplasm] <=> diglyceride (1-16:0, 2-16:1) [lipid particle]. diglyceride (1-16:0, 2-16:1) transport, cytoplasm-lipid particle, no gene assigned.
- diglyceride (1-16:0, 2-16:1) [mitochondrial membrane] <=> diglyceride (1-16:0, 2-16:1) [cytoplasm]. diglyceride (1-16:0, 2-16:1) transport, mitochondrial membrane-cytoplasm, no gene assigned.
- diglyceride (1-16:1, 2-16:1) [nucleus] <=> diglyceride (1-16:1, 2-16:1) [cytoplasm]. diglyceride (1-16:1, 2-16:1) transport, nucleus-cytoplasm, no gene assigned.
- diglyceride (1-16:1, 2-16:1) [cytoplasm] <=> diglyceride (1-16:1, 2-16:1) [endoplasmic reticulum membrane]. diglyceride (1-16:1, 2-16:1) transport, cytoplasm-ER membrane, no gene assigned.
- diglyceride (1-16:1, 2-16:1) [endoplasmic reticulum membrane] => 0.56489 diglyceride backbone [endoplasmic reticulum membrane] + 0.508826 C16:1 chain [cytoplasm]. diglyceride (1-16:1, 2-16:1) [endoplasmic reticulum membrane] SLIME rxn, no gene assigned. NOTES: pseudo-reaction part of the SLIMEr formalism (PR #112); units in mg/gDWh
- diglyceride (1-16:1, 2-16:1) [cytoplasm] <=> diglyceride (1-16:1, 2-16:1) [lipid particle]. diglyceride (1-16:1, 2-16:1) transport, cytoplasm-lipid particle, no gene assigned.
- diglyceride (1-16:1, 2-16:1) [mitochondrial membrane] <=> diglyceride (1-16:1, 2-16:1) [cytoplasm]. diglyceride (1-16:1, 2-16:1) transport, mitochondrial membrane-cytoplasm, no gene assigned.
- diglyceride (1-18:0, 2-16:1) [nucleus] <=> diglyceride (1-18:0, 2-16:1) [cytoplasm]. diglyceride (1-18:0, 2-16:1) transport, nucleus-cytoplasm, no gene assigned.
- diglyceride (1-18:0, 2-16:1) [cytoplasm] <=> diglyceride (1-18:0, 2-16:1) [endoplasmic reticulum membrane]. diglyceride (1-18:0, 2-16:1) transport, cytoplasm-ER membrane, no gene assigned.
- diglyceride (1-18:0, 2-16:1) [endoplasmic reticulum membrane] => 0.59496 diglyceride backbone [endoplasmic reticulum membrane] + 0.254413 C16:1 chain [cytoplasm] + 0.284483 C18:0 chain [cytoplasm]. diglyceride (1-18:0, 2-16:1) [endoplasmic reticulum membrane] SLIME rxn, no gene assigned. NOTES: pseudo-reaction part of the SLIMEr formalism (PR #112); units in mg/gDWh
- diglyceride (1-18:0, 2-16:1) [cytoplasm] <=> diglyceride (1-18:0, 2-16:1) [lipid particle]. diglyceride (1-18:0, 2-16:1) transport, cytoplasm-lipid particle, no gene assigned.
- diglyceride (1-18:0, 2-16:1) [mitochondrial membrane] <=> diglyceride (1-18:0, 2-16:1) [cytoplasm]. diglyceride (1-18:0, 2-16:1) transport, mitochondrial membrane-cytoplasm, no gene assigned.
- diglyceride (1-18:1, 2-16:1) [nucleus] <=> diglyceride (1-18:1, 2-16:1) [cytoplasm]. diglyceride (1-18:1, 2-16:1) transport, nucleus-cytoplasm, no gene assigned.
- diglyceride (1-18:1, 2-16:1) [cytoplasm] <=> diglyceride (1-18:1, 2-16:1) [endoplasmic reticulum membrane]. diglyceride (1-18:1, 2-16:1) transport, cytoplasm-ER membrane, no gene assigned.
- diglyceride (1-18:1, 2-16:1) [endoplasmic reticulum membrane] => 0.592944 diglyceride backbone [endoplasmic reticulum membrane] + 0.254413 C16:1 chain [cytoplasm] + 0.282467 C18:1 chain [cytoplasm]. diglyceride (1-18:1, 2-16:1) [endoplasmic reticulum membrane] SLIME rxn, no gene assigned. NOTES: pseudo-reaction part of the SLIMEr formalism (PR #112); units in mg/gDWh
- diglyceride (1-18:1, 2-16:1) [cytoplasm] <=> diglyceride (1-18:1, 2-16:1) [lipid particle]. diglyceride (1-18:1, 2-16:1) transport, cytoplasm-lipid particle, no gene assigned.
- diglyceride (1-18:1, 2-16:1) [mitochondrial membrane] <=> diglyceride (1-18:1, 2-16:1) [cytoplasm]. diglyceride (1-18:1, 2-16:1) transport, mitochondrial membrane-cytoplasm, no gene assigned.
- diglyceride (1-16:0, 2-18:1) [nucleus] <=> diglyceride (1-16:0, 2-18:1) [cytoplasm]. diglyceride (1-16:0, 2-18:1) transport, nucleus-cytoplasm, no gene assigned.
- diglyceride (1-16:0, 2-18:1) [cytoplasm] <=> diglyceride (1-16:0, 2-18:1) [endoplasmic reticulum membrane]. diglyceride (1-16:0, 2-18:1) transport, cytoplasm-ER membrane, no gene assigned.
- diglyceride (1-16:0, 2-18:1) [endoplasmic reticulum membrane] => 0.59496 diglyceride backbone [endoplasmic reticulum membrane] + 0.256429 C16:0 chain [cytoplasm] + 0.282467 C18:1 chain [cytoplasm]. diglyceride (1-16:0, 2-18:1) [endoplasmic reticulum membrane] SLIME rxn, no gene assigned. NOTES: pseudo-reaction part of the SLIMEr formalism (PR #112); units in mg/gDWh
- diglyceride (1-16:0, 2-18:1) [cytoplasm] <=> diglyceride (1-16:0, 2-18:1) [lipid particle]. diglyceride (1-16:0, 2-18:1) transport, cytoplasm-lipid particle, no gene assigned.
- diglyceride (1-16:0, 2-18:1) [mitochondrial membrane] <=> diglyceride (1-16:0, 2-18:1) [cytoplasm]. diglyceride (1-16:0, 2-18:1) transport, mitochondrial membrane-cytoplasm, no gene assigned.
- diglyceride (1-16:1, 2-18:1) [nucleus] <=> diglyceride (1-16:1, 2-18:1) [cytoplasm]. diglyceride (1-16:1, 2-18:1) transport, nucleus-cytoplasm, no gene assigned.
- diglyceride (1-16:1, 2-18:1) [cytoplasm] <=> diglyceride (1-16:1, 2-18:1) [endoplasmic reticulum membrane]. diglyceride (1-16:1, 2-18:1) transport, cytoplasm-ER membrane, no gene assigned.
- diglyceride (1-16:1, 2-18:1) [endoplasmic reticulum membrane] => 0.592944 diglyceride backbone [endoplasmic reticulum membrane] + 0.254413 C16:1 chain [cytoplasm] + 0.282467 C18:1 chain [cytoplasm]. diglyceride (1-16:1, 2-18:1) [endoplasmic reticulum membrane] SLIME rxn, no gene assigned. NOTES: pseudo-reaction part of the SLIMEr formalism (PR #112); units in mg/gDWh
- diglyceride (1-16:1, 2-18:1) [cytoplasm] <=> diglyceride (1-16:1, 2-18:1) [lipid particle]. diglyceride (1-16:1, 2-18:1) transport, cytoplasm-lipid particle, no gene assigned.
- diglyceride (1-16:1, 2-18:1) [mitochondrial membrane] <=> diglyceride (1-16:1, 2-18:1) [cytoplasm]. diglyceride (1-16:1, 2-18:1) transport, mitochondrial membrane-cytoplasm, no gene assigned.
- diglyceride (1-18:0, 2-18:1) [nucleus] <=> diglyceride (1-18:0, 2-18:1) [cytoplasm]. diglyceride (1-18:0, 2-18:1) transport, nucleus-cytoplasm, no gene assigned.
- diglyceride (1-18:0, 2-18:1) [cytoplasm] <=> diglyceride (1-18:0, 2-18:1) [endoplasmic reticulum membrane]. diglyceride (1-18:0, 2-18:1) transport, cytoplasm-ER membrane, no gene assigned.
- diglyceride (1-18:0, 2-18:1) [endoplasmic reticulum membrane] => 0.623014 diglyceride backbone [endoplasmic reticulum membrane] + 0.284483 C18:0 chain [cytoplasm] + 0.282467 C18:1 chain [cytoplasm]. diglyceride (1-18:0, 2-18:1) [endoplasmic reticulum membrane] SLIME rxn, no gene assigned. NOTES: pseudo-reaction part of the SLIMEr formalism (PR #112); units in mg/gDWh
- diglyceride (1-18:0, 2-18:1) [cytoplasm] <=> diglyceride (1-18:0, 2-18:1) [lipid particle]. diglyceride (1-18:0, 2-18:1) transport, cytoplasm-lipid particle, no gene assigned.
- diglyceride (1-18:1, 2-18:1) [nucleus] <=> diglyceride (1-18:1, 2-18:1) [cytoplasm]. diglyceride (1-18:1, 2-18:1) transport, nucleus-cytoplasm, no gene assigned.
- diglyceride (1-18:1, 2-18:1) [cytoplasm] <=> diglyceride (1-18:1, 2-18:1) [endoplasmic reticulum membrane]. diglyceride (1-18:1, 2-18:1) transport, cytoplasm-ER membrane, no gene assigned.
- diglyceride (1-18:1, 2-18:1) [endoplasmic reticulum membrane] => 0.620998 diglyceride backbone [endoplasmic reticulum membrane] + 0.564934 C18:1 chain [cytoplasm]. diglyceride (1-18:1, 2-18:1) [endoplasmic reticulum membrane] SLIME rxn, no gene assigned. NOTES: pseudo-reaction part of the SLIMEr formalism (PR #112); units in mg/gDWh
- diglyceride (1-18:1, 2-18:1) [cytoplasm] <=> diglyceride (1-18:1, 2-18:1) [lipid particle]. diglyceride (1-18:1, 2-18:1) transport, cytoplasm-lipid particle, no gene assigned.
- H2O [cytoplasm] <=> H2O [vacuolar membrane]. H2O transport, cytoplasm-vacuolar membrane, no gene assigned.
- phosphate [cytoplasm] <=> phosphate [vacuolar membrane]. phosphate transport, cytoplasm-vacuolar membrane, encoded by PHO91.
- H+ [cytoplasm] <=> H+ [vacuolar membrane]. H+ transport, cytoplasm-vacuolar membrane, no gene assigned.
- ATP [cytoplasm] <=> ATP [vacuolar membrane]. ATP transport, cytoplasm-vacuolar membrane, no gene assigned.
- ADP [cytoplasm] <=> ADP [vacuolar membrane]. ADP transport, cytoplasm-vacuolar membrane, no gene assigned.
- CO2 [cytoplasm] <=> CO2 [vacuolar membrane]. carbon dioxide transport, cytoplasm-vacuolar membrane, no gene assigned.
- 1-phosphatidyl-1D-myo-inositol 3,5-bisphosphate (1-16:0, 2-16:1) [vacuolar membrane] <=> 1-phosphatidyl-1D-myo-inositol 3,5-bisphosphate (1-16:0, 2-16:1) [cytoplasm]. 1-phosphatidyl-1D-myo-inositol 3,5-bisphosphate (1-16:0, 2-16:1) transport, vacuolar membrane-cytoplasm, no gene assigned.
- 1-phosphatidyl-1D-myo-inositol 3,5-bisphosphate (1-16:1, 2-16:1) [vacuolar membrane] <=> 1-phosphatidyl-1D-myo-inositol 3,5-bisphosphate (1-16:1, 2-16:1) [cytoplasm]. 1-phosphatidyl-1D-myo-inositol 3,5-bisphosphate (1-16:1, 2-16:1) transport, vacuolar membrane-cytoplasm, no gene assigned.
- 1-phosphatidyl-1D-myo-inositol 3,5-bisphosphate (1-18:0, 2-16:1) [vacuolar membrane] <=> 1-phosphatidyl-1D-myo-inositol 3,5-bisphosphate (1-18:0, 2-16:1) [cytoplasm]. 1-phosphatidyl-1D-myo-inositol 3,5-bisphosphate (1-18:0, 2-16:1) transport, vacuolar membrane-cytoplasm, no gene assigned.
- 1-phosphatidyl-1D-myo-inositol 3,5-bisphosphate (1-18:1, 2-16:1) [vacuolar membrane] <=> 1-phosphatidyl-1D-myo-inositol 3,5-bisphosphate (1-18:1, 2-16:1) [cytoplasm]. 1-phosphatidyl-1D-myo-inositol 3,5-bisphosphate (1-18:1, 2-16:1) transport, vacuolar membrane-cytoplasm, no gene assigned.
- 1-phosphatidyl-1D-myo-inositol 3,5-bisphosphate (1-16:0, 2-18:1) [vacuolar membrane] <=> 1-phosphatidyl-1D-myo-inositol 3,5-bisphosphate (1-16:0, 2-18:1) [cytoplasm]. 1-phosphatidyl-1D-myo-inositol 3,5-bisphosphate (1-16:0, 2-18:1) transport, vacuolar membrane-cytoplasm, no gene assigned.
- 1-phosphatidyl-1D-myo-inositol 3,5-bisphosphate (1-16:1, 2-18:1) [vacuolar membrane] <=> 1-phosphatidyl-1D-myo-inositol 3,5-bisphosphate (1-16:1, 2-18:1) [cytoplasm]. 1-phosphatidyl-1D-myo-inositol 3,5-bisphosphate (1-16:1, 2-18:1) transport, vacuolar membrane-cytoplasm, no gene assigned.
- 1-phosphatidyl-1D-myo-inositol 3,5-bisphosphate (1-18:0, 2-18:1) [vacuolar membrane] <=> 1-phosphatidyl-1D-myo-inositol 3,5-bisphosphate (1-18:0, 2-18:1) [cytoplasm]. 1-phosphatidyl-1D-myo-inositol 3,5-bisphosphate (1-18:0, 2-18:1) transport, vacuolar membrane-cytoplasm, no gene assigned.
- 1-phosphatidyl-1D-myo-inositol 3,5-bisphosphate (1-18:1, 2-18:1) [vacuolar membrane] <=> 1-phosphatidyl-1D-myo-inositol 3,5-bisphosphate (1-18:1, 2-18:1) [cytoplasm]. 1-phosphatidyl-1D-myo-inositol 3,5-bisphosphate (1-18:1, 2-18:1) transport, vacuolar membrane-cytoplasm, no gene assigned.
- H2O [cytoplasm] <=> H2O [Golgi membrane]. H2O transport, cytoplasm-Golgi membrane, no gene assigned.
- phosphate [cytoplasm] <=> phosphate [Golgi membrane]. phosphate transport, cytoplasm-Golgi membrane, no gene assigned.
- H+ [cytoplasm] <=> H+ [Golgi membrane]. H+ transport, cytoplasm-Golgi membrane, no gene assigned.
- CO2 [cytoplasm] <=> CO2 [Golgi membrane]. carbon dioxide transport, cytoplasm-Golgi membrane, no gene assigned.
- ATP [cytoplasm] <=> ATP [Golgi membrane]. ATP transport, cytoplasm-Golgi membrane, no gene assigned.
- ADP [cytoplasm] <=> ADP [Golgi membrane]. ADP transport, cytoplasm-Golgi membrane, no gene assigned.
- H2O [cytoplasm] <=> H2O [mitochondrial membrane]. H2O transport, cytoplasm-mitochondrial membrane, no gene assigned.
- CO2 [cytoplasm] <=> CO2 [mitochondrial membrane]. carbon dioxide transport, cytoplasm-mitochondrial membrane, no gene assigned.
- palmitoleoyl-CoA(4-) [cytoplasm] <=> palmitoleoyl-CoA(4-) [mitochondrial membrane]. palmitoleoyl-CoA transport, cytoplasm-mitochondrial membrane, no gene assigned.
- 1-acylglycerophosphocholine (16:0) + palmitoleoyl-CoA(4-) => phosphatidylcholine (1-16:0, 2-16:1) + CoA in the mitochondrial membrane. lysoPC acyltransferase (1-16:0, 2-16:1), mitochondrial membrane, no gene assigned.
- phosphatidylcholine (1-16:0, 2-16:1) [endoplasmic reticulum membrane] <=> phosphatidylcholine (1-16:0, 2-16:1) [mitochondrial membrane]. phosphatidylcholine (1-16:0, 2-16:1) transport, ER membrane-mitochondrial membrane, no gene assigned.
- 1-acylglycerophosphocholine (16:1) + palmitoleoyl-CoA(4-) => phosphatidylcholine (1-16:1, 2-16:1) + CoA in the mitochondrial membrane. lysoPC acyltransferase (1-16:1, 2-16:1), mitochondrial membrane, no gene assigned.
- phosphatidylcholine (1-16:1, 2-16:1) [endoplasmic reticulum membrane] <=> phosphatidylcholine (1-16:1, 2-16:1) [mitochondrial membrane]. phosphatidylcholine (1-16:1, 2-16:1) transport, ER membrane-mitochondrial membrane, no gene assigned.
- 1-acylglycerophosphocholine (18:0) + palmitoleoyl-CoA(4-) => phosphatidylcholine (1-18:0, 2-16:1) + CoA in the mitochondrial membrane. lysoPC acyltransferase (1-18:0, 2-16:1), mitochondrial membrane, no gene assigned.
- phosphatidylcholine (1-18:0, 2-16:1) [endoplasmic reticulum membrane] <=> phosphatidylcholine (1-18:0, 2-16:1) [mitochondrial membrane]. phosphatidylcholine (1-18:0, 2-16:1) transport, ER membrane-mitochondrial membrane, no gene assigned.
- 1-acylglycerophosphocholine (18:1) + palmitoleoyl-CoA(4-) => phosphatidylcholine (1-18:1, 2-16:1) + CoA in the mitochondrial membrane. lysoPC acyltransferase (1-18:1, 2-16:1), mitochondrial membrane, no gene assigned.
- phosphatidylcholine (1-18:1, 2-16:1) [endoplasmic reticulum membrane] <=> phosphatidylcholine (1-18:1, 2-16:1) [mitochondrial membrane]. phosphatidylcholine (1-18:1, 2-16:1) transport, ER membrane-mitochondrial membrane, no gene assigned.
- oleoyl-CoA [cytoplasm] <=> oleoyl-CoA [mitochondrial membrane]. oleoyl-CoA transport, cytoplasm-mitochondrial membrane, no gene assigned.
- 1-acylglycerophosphocholine (16:0) + oleoyl-CoA => phosphatidylcholine (1-16:0, 2-18:1) + CoA in the mitochondrial membrane. lysoPC acyltransferase (1-16:0, 2-18:1), mitochondrial membrane, no gene assigned.
- phosphatidylcholine (1-16:0, 2-18:1) [endoplasmic reticulum membrane] <=> phosphatidylcholine (1-16:0, 2-18:1) [mitochondrial membrane]. phosphatidylcholine (1-16:0, 2-18:1) transport, ER membrane-mitochondrial membrane, no gene assigned.
- 1-acylglycerophosphocholine (16:1) + oleoyl-CoA => phosphatidylcholine (1-16:1, 2-18:1) + CoA in the mitochondrial membrane. lysoPC acyltransferase (1-16:1, 2-18:1), mitochondrial membrane, no gene assigned.
- phosphatidylcholine (1-16:1, 2-18:1) [endoplasmic reticulum membrane] <=> phosphatidylcholine (1-16:1, 2-18:1) [mitochondrial membrane]. phosphatidylcholine (1-16:1, 2-18:1) transport, ER membrane-mitochondrial membrane, no gene assigned.
- 1-acylglycerophosphocholine (18:0) + oleoyl-CoA => phosphatidylcholine (1-18:0, 2-18:1) + CoA in the mitochondrial membrane. lysoPC acyltransferase (1-18:0, 2-18:1), mitochondrial membrane, no gene assigned.
- phosphatidylcholine (1-18:0, 2-18:1) [endoplasmic reticulum membrane] <=> phosphatidylcholine (1-18:0, 2-18:1) [mitochondrial membrane]. phosphatidylcholine (1-18:0, 2-18:1) transport, ER membrane-mitochondrial membrane, no gene assigned.
- 1-acylglycerophosphocholine (18:1) + oleoyl-CoA => phosphatidylcholine (1-18:1, 2-18:1) + CoA in the mitochondrial membrane. lysoPC acyltransferase (1-18:1, 2-18:1), mitochondrial membrane, no gene assigned.
- phosphatidylcholine (1-18:1, 2-18:1) [endoplasmic reticulum membrane] <=> phosphatidylcholine (1-18:1, 2-18:1) [mitochondrial membrane]. phosphatidylcholine (1-18:1, 2-18:1) transport, ER membrane-mitochondrial membrane, no gene assigned.
- CoA [mitochondrial membrane] <=> CoA [cytoplasm]. coenzyme A transport, mitochondrial membrane-cytoplasm, encoded by LEU5.
- triglyceride (1-16:0, 2-16:1, 3-16:0) [endoplasmic reticulum membrane] <=> triglyceride (1-16:0, 2-16:1, 3-16:0) [lipid particle]. TAG (1-16:0, 2-16:1, 3-16:0) transport, ER membrane-lipid particle, no gene assigned.
- triglyceride (1-16:0, 2-16:1, 3-16:1) [endoplasmic reticulum membrane] <=> triglyceride (1-16:0, 2-16:1, 3-16:1) [lipid particle]. TAG (1-16:0, 2-16:1, 3-16:1) transport, ER membrane-lipid particle, no gene assigned.
- triglyceride (1-16:0, 2-16:1, 3-18:0) [endoplasmic reticulum membrane] <=> triglyceride (1-16:0, 2-16:1, 3-18:0) [lipid particle]. TAG (1-16:0, 2-16:1, 3-18:0) transport, ER membrane-lipid particle, no gene assigned.
- triglyceride (1-16:0, 2-16:1, 3-18:1) [endoplasmic reticulum membrane] <=> triglyceride (1-16:0, 2-16:1, 3-18:1) [lipid particle]. TAG (1-16:0, 2-16:1, 3-18:1) transport, ER membrane-lipid particle, no gene assigned.
- triglyceride (1-16:1, 2-16:1, 3-16:0) [endoplasmic reticulum membrane] <=> triglyceride (1-16:1, 2-16:1, 3-16:0) [lipid particle]. TAG (1-16:1, 2-16:1, 3-16:0) transport, ER membrane-lipid particle, no gene assigned.
- triglyceride (1-16:1, 2-16:1, 3-16:1) [endoplasmic reticulum membrane] <=> triglyceride (1-16:1, 2-16:1, 3-16:1) [lipid particle]. TAG (1-16:1, 2-16:1, 3-16:1) transport, ER membrane-lipid particle, no gene assigned.
- triglyceride (1-16:1, 2-16:1, 3-18:0) [endoplasmic reticulum membrane] <=> triglyceride (1-16:1, 2-16:1, 3-18:0) [lipid particle]. TAG (1-16:1, 2-16:1, 3-18:0) transport, ER membrane-lipid particle, no gene assigned.
- triglyceride (1-16:1, 2-16:1, 3-18:1) [endoplasmic reticulum membrane] <=> triglyceride (1-16:1, 2-16:1, 3-18:1) [lipid particle]. TAG (1-16:1, 2-16:1, 3-18:1) transport, ER membrane-lipid particle, no gene assigned.
- triglyceride (1-18:0, 2-16:1, 3-16:0) [endoplasmic reticulum membrane] <=> triglyceride (1-18:0, 2-16:1, 3-16:0) [lipid particle]. TAG (1-18:0, 2-16:1, 3-16:0) transport, ER membrane-lipid particle, no gene assigned.
- triglyceride (1-18:0, 2-16:1, 3-16:1) [endoplasmic reticulum membrane] <=> triglyceride (1-18:0, 2-16:1, 3-16:1) [lipid particle]. TAG (1-18:0, 2-16:1, 3-16:1) transport, ER membrane-lipid particle, no gene assigned.
- triglyceride (1-18:0, 2-16:1, 3-18:0) [endoplasmic reticulum membrane] <=> triglyceride (1-18:0, 2-16:1, 3-18:0) [lipid particle]. TAG (1-18:0, 2-16:1, 3-18:0) transport, ER membrane-lipid particle, no gene assigned.
- triglyceride (1-18:0, 2-16:1, 3-18:1) [endoplasmic reticulum membrane] <=> triglyceride (1-18:0, 2-16:1, 3-18:1) [lipid particle]. TAG (1-18:0, 2-16:1, 3-18:1) transport, ER membrane-lipid particle, no gene assigned.
- triglyceride (1-18:1, 2-16:1, 3-16:0) [endoplasmic reticulum membrane] <=> triglyceride (1-18:1, 2-16:1, 3-16:0) [lipid particle]. TAG (1-18:1, 2-16:1, 3-16:0) transport, ER membrane-lipid particle, no gene assigned.
- triglyceride (1-18:1, 2-16:1, 3-16:1) [endoplasmic reticulum membrane] <=> triglyceride (1-18:1, 2-16:1, 3-16:1) [lipid particle]. TAG (1-18:1, 2-16:1, 3-16:1) transport, ER membrane-lipid particle, no gene assigned.
- triglyceride (1-18:1, 2-16:1, 3-18:0) [endoplasmic reticulum membrane] <=> triglyceride (1-18:1, 2-16:1, 3-18:0) [lipid particle]. TAG (1-18:1, 2-16:1, 3-18:0) transport, ER membrane-lipid particle, no gene assigned.
- triglyceride (1-18:1, 2-16:1, 3-18:1) [endoplasmic reticulum membrane] <=> triglyceride (1-18:1, 2-16:1, 3-18:1) [lipid particle]. TAG (1-18:1, 2-16:1, 3-18:1) transport, ER membrane-lipid particle, no gene assigned.
- triglyceride (1-16:0, 2-18:1, 3-16:0) [endoplasmic reticulum membrane] <=> triglyceride (1-16:0, 2-18:1, 3-16:0) [lipid particle]. TAG (1-16:0, 2-18:1, 3-16:0) transport, ER membrane-lipid particle, no gene assigned.
- triglyceride (1-16:0, 2-18:1, 3-16:1) [endoplasmic reticulum membrane] <=> triglyceride (1-16:0, 2-18:1, 3-16:1) [lipid particle]. TAG (1-16:0, 2-18:1, 3-16:1) transport, ER membrane-lipid particle, no gene assigned.
- triglyceride (1-16:0, 2-18:1, 3-18:0) [endoplasmic reticulum membrane] <=> triglyceride (1-16:0, 2-18:1, 3-18:0) [lipid particle]. TAG (1-16:0, 2-18:1, 3-18:0) transport, ER membrane-lipid particle, no gene assigned.
- triglyceride (1-16:0, 2-18:1, 3-18:1) [endoplasmic reticulum membrane] <=> triglyceride (1-16:0, 2-18:1, 3-18:1) [lipid particle]. TAG (1-16:0, 2-18:1, 3-18:1) transport, ER membrane-lipid particle, no gene assigned.
- triglyceride (1-16:1, 2-18:1, 3-16:0) [endoplasmic reticulum membrane] <=> triglyceride (1-16:1, 2-18:1, 3-16:0) [lipid particle]. TAG (1-16:1, 2-18:1, 3-16:0) transport, ER membrane-lipid particle, no gene assigned.
- triglyceride (1-16:1, 2-18:1, 3-16:1) [endoplasmic reticulum membrane] <=> triglyceride (1-16:1, 2-18:1, 3-16:1) [lipid particle]. TAG (1-16:1, 2-18:1, 3-16:1) transport, ER membrane-lipid particle, no gene assigned.
- triglyceride (1-16:1, 2-18:1, 3-18:0) [endoplasmic reticulum membrane] <=> triglyceride (1-16:1, 2-18:1, 3-18:0) [lipid particle]. TAG (1-16:1, 2-18:1, 3-18:0) transport, ER membrane-lipid particle, no gene assigned.
- triglyceride (1-16:1, 2-18:1, 3-18:1) [endoplasmic reticulum membrane] <=> triglyceride (1-16:1, 2-18:1, 3-18:1) [lipid particle]. TAG (1-16:1, 2-18:1, 3-18:1) transport, ER membrane-lipid particle, no gene assigned.
- triglyceride (1-18:0, 2-18:1, 3-16:0) [endoplasmic reticulum membrane] <=> triglyceride (1-18:0, 2-18:1, 3-16:0) [lipid particle]. TAG (1-18:0, 2-18:1, 3-16:0) transport, ER membrane-lipid particle, no gene assigned.
- triglyceride (1-18:0, 2-18:1, 3-16:1) [endoplasmic reticulum membrane] <=> triglyceride (1-18:0, 2-18:1, 3-16:1) [lipid particle]. TAG (1-18:0, 2-18:1, 3-16:1) transport, ER membrane-lipid particle, no gene assigned.
- triglyceride (1-18:0, 2-18:1, 3-18:0) [endoplasmic reticulum membrane] <=> triglyceride (1-18:0, 2-18:1, 3-18:0) [lipid particle]. TAG (1-18:0, 2-18:1, 3-18:0) transport, ER membrane-lipid particle, no gene assigned.
- triglyceride (1-18:0, 2-18:1, 3-18:1) [endoplasmic reticulum membrane] <=> triglyceride (1-18:0, 2-18:1, 3-18:1) [lipid particle]. TAG (1-18:0, 2-18:1, 3-18:1) transport, ER membrane-lipid particle, no gene assigned.
- triglyceride (1-18:1, 2-18:1, 3-16:0) [endoplasmic reticulum membrane] <=> triglyceride (1-18:1, 2-18:1, 3-16:0) [lipid particle]. TAG (1-18:1, 2-18:1, 3-16:0) transport, ER membrane-lipid particle, no gene assigned.
- triglyceride (1-18:1, 2-18:1, 3-16:1) [endoplasmic reticulum membrane] <=> triglyceride (1-18:1, 2-18:1, 3-16:1) [lipid particle]. TAG (1-18:1, 2-18:1, 3-16:1) transport, ER membrane-lipid particle, no gene assigned.
- triglyceride (1-18:1, 2-18:1, 3-18:0) [endoplasmic reticulum membrane] <=> triglyceride (1-18:1, 2-18:1, 3-18:0) [lipid particle]. TAG (1-18:1, 2-18:1, 3-18:0) transport, ER membrane-lipid particle, no gene assigned.
- triglyceride (1-18:1, 2-18:1, 3-18:1) [endoplasmic reticulum membrane] <=> triglyceride (1-18:1, 2-18:1, 3-18:1) [lipid particle]. TAG (1-18:1, 2-18:1, 3-18:1) transport, ER membrane-lipid particle, no gene assigned.
- ergosteryl palmitoleate [endoplasmic reticulum membrane] <=> ergosteryl palmitoleate [lipid particle]. ergosteryl palmitoleate transport, ER membrane-lipid particle, no gene assigned.
- ergosteryl oleate [endoplasmic reticulum membrane] <=> ergosteryl oleate [lipid particle]. ergosteryl oleate transport, ER membrane-lipid particle, no gene assigned.
- episteryl palmitoleate [endoplasmic reticulum membrane] <=> episteryl palmitoleate [lipid particle]. episteryl palmitoleate transport, ER membrane-lipid particle, no gene assigned.
- H2O + episteryl palmitoleate => H+ + palmitoleate + episterol in the lipid particle. episteryl ester hydrolase (16:1), lipid particle (EC 3.1.1.13), encoded by YEH1.
- episteryl oleate [endoplasmic reticulum membrane] <=> episteryl oleate [lipid particle]. episteryl oleate transport, ER membrane-lipid particle, no gene assigned.
- H2O + episteryl oleate => H+ + oleate + episterol in the lipid particle. episteryl ester hydrolase (18:1), lipid particle (EC 3.1.1.13), encoded by YEH1.
- fecosteryl palmitoleate [endoplasmic reticulum membrane] <=> fecosteryl palmitoleate [lipid particle]. fecosteryl palmitoleate transport, ER membrane-lipid particle, no gene assigned.
- H2O + fecosteryl palmitoleate => fecosterol + H+ + palmitoleate in the lipid particle. fecosteryl ester hydrolase (16:1), lipid particle (EC 3.1.1.13), encoded by YEH1.
- fecosteryl oleate [endoplasmic reticulum membrane] <=> fecosteryl oleate [lipid particle]. fecosteryl oleate transport, ER membrane-lipid particle, no gene assigned.
- H2O + fecosteryl oleate => fecosterol + H+ + oleate in the lipid particle. fecosteryl ester hydrolase (18:1), lipid particle (EC 3.1.1.13), encoded by YEH1.
- lanosteryl palmitoleate [endoplasmic reticulum membrane] <=> lanosteryl palmitoleate [lipid particle]. lanosteryl palmitoleate transport, ER membrane-lipid particle, no gene assigned.
- H2O + lanosteryl palmitoleate => H+ + palmitoleate + lanosterol in the lipid particle. lanosteryl ester hydrolase (16:1), lipid particle (EC 3.1.1.13), encoded by YEH1.
- lanosteryl oleate [endoplasmic reticulum membrane] <=> lanosteryl oleate [lipid particle]. lanosteryl oleate transport, ER membrane-lipid particle, no gene assigned.
- H2O + lanosteryl oleate => H+ + oleate + lanosterol in the lipid particle. lanosteryl ester hydrolase (18:1), lipid particle (EC 3.1.1.13), encoded by YEH1.
- zymosteryl palmitoleate [endoplasmic reticulum membrane] <=> zymosteryl palmitoleate [lipid particle]. zymosteryl palmitoleate transport, ER membrane-lipid particle, no gene assigned.
- H2O + zymosteryl palmitoleate => H+ + zymosterol + palmitoleate in the lipid particle. zymosteryl ester hydrolase (16:1), lipid particle (EC 3.1.1.13), encoded by YEH1.
- zymosteryl oleate [endoplasmic reticulum membrane] <=> zymosteryl oleate [lipid particle]. zymosteryl oleate transport, ER membrane-lipid particle, no gene assigned.
- H2O + zymosteryl oleate => H+ + zymosterol + oleate in the lipid particle. zymosteryl ester hydrolase (18:1), lipid particle (EC 3.1.1.13), encoded by YEH1.
- phosphatidylcholine (1-16:0, 2-16:1) [endoplasmic reticulum membrane] <=> phosphatidylcholine (1-16:0, 2-16:1) [lipid particle]. phosphatidylcholine (1-16:0, 2-16:1) transport, ER membrane-lipid particle, no gene assigned.
- phosphatidylcholine (1-16:1, 2-16:1) [endoplasmic reticulum membrane] <=> phosphatidylcholine (1-16:1, 2-16:1) [lipid particle]. phosphatidylcholine (1-16:1, 2-16:1) transport, ER membrane-lipid particle, no gene assigned.